A KEGG organism pathway
Organism: Microbacterium invictum (Prokaryotes > Bacteria > Actinomycetota > Microbacterium)
Genes are placed on KEGG's reference pathway by orthology. The organism may not use every step.

[Reaction sequence 1 (genes listed for only part of it)]
Step 1: Pyruvate => (R)-2-Methylmalate. Reaction R07399. No gene is listed for this step.
Step 2: (R)-2-Methylmalate <=> 2-Methylmaleate. (R)-2-Methylmalate <=> 2-Methylmaleate + H2O (R03896, EC 4.2.1.35). Catalysed by 3-isopropylmalate/(R)-2-methylmalate dehydratase large subunit: leuC (T9R20_03835), leuC (T9R20_08215); 3-isopropylmalate/(R)-2-methylmalate dehydratase small subunit: leuD (T9R20_03790), leuD (T9R20_08220).
Step 3: 2-Methylmaleate <=> D-erythro-3-Methylmalate. 2-Methylmaleate + H2O <=> D-erythro-3-Methylmalate (R03898, EC 4.2.1.35). Catalysed by 3-isopropylmalate/(R)-2-methylmalate dehydratase large subunit: leuC; 3-isopropylmalate/(R)-2-methylmalate dehydratase small subunit: leuD.
Step 4: D-erythro-3-Methylmalate <=> 2-Oxobutanoate. 2-Oxobutanoate + CO2 + NADH + H+ <=> D-erythro-3-Methylmalate + NAD+ (R00994, EC 1.1.1.85). Catalysed by 3-isopropylmalate dehydrogenase: T9R20_08125.

[Further reactions]
Pyruvate => Parapyruvate. Parapyruvate <=> 2 Pyruvate (R00008, EC 4.1.3.17). Catalysed by 4-hydroxy-4-methyl-2-oxoglutarate aldolase: T9R20_16030.
Pyruvate => (S)-2-Acetolactate. (S)-2-Acetolactate + CO2 <=> 2 Pyruvate (R00226, EC 2.2.1.6). Catalysed by acetolactate synthase I/II/III large subunit: T9R20_08080; acetolactate synthase I/III small subunit: ilvN (T9R20_08085).
(S)-2-Acetolactate => (R)-Acetoin. (S)-2-Acetolactate <=> (R)-Acetoin + CO2 (R02948, EC 4.1.1.5). Catalysed by acetolactate decarboxylase: T9R20_08010.
Itaconate <=> Itaconyl-CoA. ATP + Itaconate + CoA <=> ADP + Orthophosphate + Itaconyl-CoA (R02404, EC 6.2.1.5). Catalysed by succinyl-CoA synthetase alpha subunit: sucD (T9R20_13000); succinyl-CoA synthetase beta subunit: sucC (T9R20_13005).

[Compounds on the reference map, across all species]
Pyruvate; Acetyl-CoA; L-Glutamate; 2-Oxoglutarate; Acetate; Glyoxylate; Propanoyl-CoA; 2-Oxobutanoate; cis-Aconitate; Itaconate; Itaconyl-CoA; 4-Methylene-L-glutamate; (R)-Acetoin; (3S)-Citramalyl-CoA; 4-Methylene-L-glutamine; Mesaconate; 2-Methylmaleate; trans-Aconitate; (R)-2-Methylmalate; (S)-2-Methylmalate; 2-Hydroxyglutarate; Propanoyl phosphate; L-threo-3-Methylaspartate; (S)-2-Acetolactate; L-erythro-3-Methylmalyl-CoA; 2-Methylfumaryl-CoA; L-threo-3-Methylmalate; Methyloxaloacetate; D-threo-3-Methylmalate; D-erythro-3-Methylmalate; Parapyruvate; 4-Hydroxy-4-methylglutamate; 4-Methylene-2-oxoglutarate; 4-Methyl-L-glutamate; 2-Hydroxyparaconate

This pathway is C5-Branched dibasic acid metabolism - Microbacterium invictum.
KEGG pathway minv00660
Class: Metabolism > Carbohydrate metabolism

[Related pathways]
Glycolysis / Gluconeogenesis; Citrate cycle (TCA cycle); Alanine, aspartate and glutamate metabolism; Valine, leucine and isoleucine biosynthesis; Pyruvate metabolism; Propanoate metabolism; Nicotinate and nicotinamide metabolism
